4-aminophenol degradation in Roseitalea porphyridii
Subsystem of Roseitalea-porphyridii (paromita98/RECONSTRUCTION-OF-GENOME-SCALE-METABOLIC-MODEL), a genome-scale metabolic model of Roseitalea porphyridii. It holds 5 reactions and 2 genes.

1. Benzene-1,2,4-triol:oxygen 1,2-oxidoreductase (decyclizing) (rxn02745_c0), EC 1.13.11.37
   O2 + Hydroxyquinol → 2 H+ + Maleylacetate  (cytosol)
   Genes: NZ_CP036532_1_1235024_1234185
   KEGG R03891; MetaNetX MNXR108506

2. 3-oxoadipate:NAD+ oxidoreductase (rxn02141_c0), EC 1.3.1.32
   H+ + NADH + Maleylacetate → NAD + 3-Oxoadipate  (cytosol)
   Genes: NZ_CP036532_1_1242757_1241708
   KEGG R02988; MetaNetX MNXR107871

3. 3-oxoadipate:NADP+ oxidoreductase (rxn02142_c0), EC 1.3.1.32
   H+ + NADPH + Maleylacetate → NADP + 3-Oxoadipate  (cytosol)
   Genes: NZ_CP036532_1_1242757_1241708
   KEGG R02989; MetaNetX MNXR107872

4. Benzene-1,2,4-triol:oxygen 1,2-oxidoreductase (decyclizing) (rxn02852_c0), EC 1.13.11.37
   O2 + Hydroxyquinol → 2 H+ + 3-Hydroxy-cis,cis-muconate  (cytosol)
   Genes: NZ_CP036532_1_1235024_1234185
   KEGG R03891; MetaNetX MNXR108506

5. maleylacetate reductase (rxn16086_c0), EC 1.3.1.32
   H+ + NADH + 5-Methylmaleylacetate → NAD + 2-Methyl-3-oxoadipate  (cytosol)
   Genes: NZ_CP036532_1_1242757_1241708